Organism: Trichoplax adhaerens. Proteins placed by automatic annotation (unreviewed entries).

Member: succinate-semialdehyde dehydrogenase (NAD(+)) (EC 1.2.1.24); succinate-semialdehyde dehydrogenase [NAD(P)(+)] (EC 1.2.1.16). Genes: TRIADDRAFT_24320 (B3RUT5), TRIADDRAFT_63836 (B3RUT6)
  succinate semialdehyde + NAD(+) + H2O = succinate + NADH + 2 H(+) [RHEA:13217]

Pathway: 4-aminobutanoate degradation (amino-acid degradation) in Trichoplax adhaerens.
